Organism: Terrisporobacter othiniensis. Proteins placed by automatic annotation (unreviewed entries).

Sub-pathway: S-adenosylmethioninamine from S-adenosyl-L-methionine
Step 1 of 1: adenosylmethionine decarboxylase (EC 4.1.1.50). Genes: speH (QX51_14270, A0A0B3VHI7)
  S-adenosyl-L-methionine + H(+) = S-adenosyl 3-(methylsulfanyl)propylamine + CO2 [RHEA:15981]

Pathway: S-adenosylmethioninamine biosynthesis (amine and polyamine biosynthesis) in Terrisporobacter othiniensis.
